Organism: Zea mays Oh7B
Source: MaizeGDB_E2P2_Oh7B E2P2 pathway table (computationally predicted pathway/genome database)

Reaction steps:
1. L-arginine + H+ => agmatine + CO2 (EC 4.1.1.19; location: periplasm (sensu Gram-negative Bacteria), cytosol)
   enzyme: arginine decarboxylase, encoded by Zm00038ab066200, Zm00038ab188020, Zm00038ab366090, Zm00038ab394140, Zm00038ab411740, Zm00038ab429740
2. agmatine + H2O => putrescine + urea (EC 3.5.3.11)
   no enzyme is linked to this step in the database

Genes (6): Zm00038ab066200, Zm00038ab188020, Zm00038ab366090, Zm00038ab394140, Zm00038ab411740, Zm00038ab429740

Pathway name: putrescine biosynthesis I

Identifier: PWY-40
Pathway class: Putrescine Biosynthesis
Linked pathways: putrescine -> spermidine biosynthesis I
Evidence in the reference record: experimental

Summary (from the reference record of this pathway):
Putrescine can be produced by sequential activities of two enzymes, arginine decarboxylase and agmatinase. Until recently there was no evidence for the presence of this route in plants. There was no characterized agmatinase from plant genomes. Plant arginase, however, are phylogenetically more related to bacterial agmatinase. The Arabidopsis genome has two copies of arginase, ARGAH1 and ARGAH2. Co-transformation of ARGAH1 or ARGAH2 with the Arabidopsis arginine decarboxylase ACD2 was able to complement a yeast putrescine mutant. Further more, agmatinase activity at low substrate concentration was detected in ARGAH2 in an in vitro enzyme assay. Both ARGAH2 and ACD2 were shown to locate in the chloroplast. The two genes were co-expressed under stress conditions such as drought, oxidative stress, wounding, and methyl jasmonate treatments. All together the evidence suggests the presence of this putrescine biosynthesis route in Arabidopsis chloroplasts[PMID 28716421].
